EMBL GEMs Neptuniibacter marinus ATR 1 1: Anaplerotic Reactions
Organism: Neptuniibacter marinus ATR 1 1
7 reactions and 7 genes.
The model file names no subsystems; reactions are grouped by the subsystem or pathway that their identifiers have in BiGG, VMH, KEGG or MetaCyc, so a group may be only a fragment of its pathway.

1. Isocitrate lyase, EC 4.1.3.1
   Isocitrate => Glyoxylate + Succinate  (cytosol)
   Genes: WP_067865579.1

2. Malate synthase, EC 2.3.3.9
   Acetyl-CoA + Glyoxylate + H2O => CoA + H+ + L-Malate  (cytosol)
   Genes: WP_067862697.1

3. Malic enzyme (NAD), EC 1.1.1.39
   L-Malate + NAD+ => CO2 + NADH + Pyruvate  (cytosol)
   Genes: WP_067862665.1

4. Inorganic diphosphatase, EC 3.6.1.1
   H2O + Diphosphate => H+ + 2 Phosphate  (cytosol)
   Genes: WP_067862108.1 or WP_067867194.1

5. Inorganic triphosphatase, EC 3.6.1.25
   H2O + Inorganic triphosphate => H+ + Phosphate + Diphosphate  (cytosol)
   Genes: WP_067867194.1

6. Phosphoenolpyruvate carboxylase, EC 4.1.1.31
   CO2 + H2O + Phosphoenolpyruvate => H+ + Oxaloacetate + Phosphate  (cytosol)
   Genes: WP_067862177.1

7. Phosphoenolpyruvate carboxykinase, EC 4.1.1.49
   ATP + Oxaloacetate => ADP + CO2 + Phosphoenolpyruvate  (cytosol)
   Genes: WP_067863006.1

Genes: WP_067865579.1, WP_067862697.1, WP_067862665.1, WP_067862108.1, WP_067867194.1, WP_067862177.1, WP_067863006.1